L-valine biosynthesis in Natronincola ferrireducens

Class: Amino-acid biosynthesis. Proteins placed by automatic annotation (unreviewed entries).

Sub-pathway: L-valine from pyruvate
Step 1 of 4: acetolactate synthase (EC 2.2.1.6). Genes: SAMN05660472_01934 (A0A1G9EE04), SAMN05660472_01941 (A0A1G9EEZ4)
  2 pyruvate + H(+) = (2S)-2-acetolactate + CO2 [RHEA:25249]
Step 2 of 4: ketol-acid reductoisomerase (NADP(+)) (EC 1.1.1.86); ketol-acid reductoisomerase [NAD(P)(+)] (EC 1.1.1.383). Genes: ilvC (SAMN05660472_01935, A0A1G9EEG5)
  (2R)-2,3-dihydroxy-3-methylbutanoate + NADP(+) = (2S)-2-acetolactate + NADPH + H(+) [RHEA:22068]
  (2R,3R)-2,3-dihydroxy-3-methylpentanoate + NADP(+) = (S)-2-ethyl-2-hydroxy-3-oxobutanoate + NADPH + H(+) [RHEA:13493]
Step 3 of 4: dihydroxy-acid dehydratase (EC 4.2.1.9). Genes: ilvD (SAMN05660472_00286, A0A1G8XPK0)
  (2R,3R)-2,3-dihydroxy-3-methylpentanoate = (S)-3-methyl-2-oxopentanoate + H2O [RHEA:27694]
  (2R)-2,3-dihydroxy-3-methylbutanoate = 3-methyl-2-oxobutanoate + H2O [RHEA:24809]
Step 4 of 4: branched-chain-amino-acid transaminase (EC 2.6.1.42). Genes: SAMN05660472_02066 (A0A1G9F326)
  L-leucine + 2-oxoglutarate = 4-methyl-2-oxopentanoate + L-glutamate [RHEA:18321]
  L-valine + 2-oxoglutarate = 3-methyl-2-oxobutanoate + L-glutamate [RHEA:24813]
  L-isoleucine + 2-oxoglutarate = (S)-3-methyl-2-oxopentanoate + L-glutamate [RHEA:24801]
